A KEGG organism pathway
Organism: Cronobacter turicensis (Prokaryotes > Bacteria > Enterobacteria > Cronobacter)
Genes are placed on KEGG's reference pathway by orthology. The organism may not use every step.

Reactions:
  3-Hydroxyanthranilate => Cinnavalininate. 2 3-Hydroxyanthranilate + 4 Oxygen <=> Cinnavalininate + 2 Superoxide + 2 Hydrogen peroxide + 2 H+ (R02670, EC 1.11.1.21, 1.11.1.6). Catalysed by catalase: srpA (CTU_15440), katE (CTU_18270); catalase-peroxidase: katG (CTU_34980).
  Indolepyruvate => Indole-3-acetaldehyde. Indolepyruvate <=> Indole-3-acetaldehyde + CO2 (R01974, EC 4.1.1.74). Catalysed by indolepyruvate decarboxylase: ipdC (CTU_29970).
  2-Oxoadipate => Glutaryl-CoA. 2-Oxoadipate + CoA + NAD+ <=> Glutaryl-CoA + CO2 + NADH + H+ (R01933, EC 1.2.1.-). Catalysed by dihydrolipoyl dehydrogenase: lpdA (CTU_07510); 2-oxoglutarate dehydrogenase E2 component (dihydrolipoamide succinyltransferase): sucB (CTU_13330).
  Crotonoyl-CoA => (S)-3-Hydroxybutanoyl-CoA. (S)-3-Hydroxybutanoyl-CoA <=> Crotonoyl-CoA + H2O (R03026, EC 4.2.1.17). Catalysed by 3-hydroxyacyl-CoA dehydrogenase / enoyl-CoA hydratase / 3-hydroxybutyryl-CoA epimerase: fadJ (CTU_29620); 3-hydroxyacyl-CoA dehydrogenase / enoyl-CoA hydratase / 3-hydroxybutyryl-CoA epimerase / enoyl-CoA isomerase: fadB (CTU_02770).
  (S)-3-Hydroxybutanoyl-CoA => Acetoacetyl-CoA. (S)-3-Hydroxybutanoyl-CoA + NAD+ <=> Acetoacetyl-CoA + NADH + H+ (R01975, EC 1.1.1.35). Catalysed by 3-hydroxyacyl-CoA dehydrogenase / enoyl-CoA hydratase / 3-hydroxybutyryl-CoA epimerase: fadJ; 3-hydroxyacyl-CoA dehydrogenase / enoyl-CoA hydratase / 3-hydroxybutyryl-CoA epimerase / enoyl-CoA isomerase: fadB.
  Acetoacetyl-CoA => Acetyl-CoA. 2 Acetyl-CoA <=> CoA + Acetoacetyl-CoA (R00238, EC 2.3.1.9). Catalysed by acetyl-CoA C-acetyltransferase: yqeF (CTU_34080).

This pathway is Tryptophan metabolism - Cronobacter turicensis.
KEGG pathway ctu00380
Class: Metabolism > Amino acid metabolism
